A KEGG organism pathway
Organism: Thalassiosira pseudonana (Eukaryotes > Protists > Stramenopiles > Diatoms)
Projected from a reference pathway through KEGG orthologs, so not all of it need apply to this organism.

[Genes]
* RPB21 (THAPSDRAFT_40925): DNA directed RNA polymerase II, second largest subunit [K03010; EC 2.7.7.6]
* RPB1 (THAPSDRAFT_168): DNA directed RNA polymerase II, largest subunit [K03006; EC 2.7.7.6]
* RP3A (THAPSDRAFT_16440): RP3A,-like protein to dna-directed RNA polymerase II third largest subunit [K03011]
* RpbY (THAPSDRAFT_36330): probable dna-directed RNA polymerase II 13.6 kDa polypeptide [K03008]
* THAPSDRAFT_9746: predicted protein [K03012]
* THAPSDRAFT_6383: 19kDa subunit of RNA polymerase [K03015]
* THAPSDRAFT_39536: predicted protein [K03017]
* RPC2 (THAPSDRAFT_268010): DNA directed RNA polymerase III, second largest subunit [K03021; EC 2.7.7.6]
* RPC1 (THAPSDRAFT_28816): DNA directed RNA polymerase III, largest subunit [K03018; EC 2.7.7.6]
* THAPSDRAFT_263565: small RNA polymerase [K03020]
* THAPSDRAFT_42412: dna-directed RNA polymerase I 40kDa polypeptide, rpo1-1-like protein [K03027]
* THAPSDRAFT_269018: predicted protein [K03023]
* THAPSDRAFT_22031: predicted protein [K14721]
* RPC6 (THAPSDRAFT_264786): RPC6, dna-directed RNA polymerases III 39 kDa polypeptide [K03025]
* RPC25 (THAPSDRAFT_263350): RPC25,-like protein to dna-directed RNA polymerase III 25 kDa polypeptide [K03022]
* THAPSDRAFT_3718: predicted protein [K25304]
* THAPSDRAFT_37100: predicted protein [K03019]
* RPA2_1 (THAPSDRAFT_36845): DNA directed RNA polymerase i, second largest subunit [K03002; EC 2.7.7.6]
* RPA1 (THAPSDRAFT_40884): DNA directed RNA polymerase i, alpha subunit [K02999; EC 2.7.7.6]
* THAPSDRAFT_39698: predicted protein [K03000]
* THAPSDRAFT_20688: predicted protein [K03004]
* THAPSDRAFT_21933: predicted protein [K03005]
* RPB5 (THAPSDRAFT_268816): RPB5,-like protein to RNA polymerase i [K03013]
* THAPSDRAFT_262598: dna-directed RNA polymerase i [K03014]
* Rpb8 (THAPSDRAFT_38815): this pathway [K03016]
* THAPSDRAFT_20469: DNA directed RNA polymerase II subunit, 8.2kDa, rpb10-like protein [K03007]

The pathway described above: RNA polymerase - Thalassiosira pseudonana
KEGG pathway tps03020
Class: Genetic Information Processing > Transcription
